RNA processing > RNA modification > tRNA-derived fragment biogenesis
Punica granatum, MapMan bin assignment (PLAZA 5.0)

Identifier: 16.5.11
Parent bin: RNA processing > RNA modification
Child terms with annotated genes: RNA processing > RNA modification > tRNA-derived fragment biogenesis > T2-type RNase (RNS) (3)

RNA processing > RNA modification > tRNA-derived fragment biogenesis > T2-type RNase (RNS) (3):
- PGR083G2135
- PGR119G0008
- PGR119G2266
